Protein biosynthesis > ribosome biogenesis > large ribosomal subunit (LSU) > LSU proteome > component RPL26
Lonicera japonica, MapMan bin assignment (PLAZA 5.0)

Identifier: 17.1.2.1.26
Parent bin: Protein biosynthesis > ribosome biogenesis > large ribosomal subunit (LSU) > LSU proteome

Genes assigned to this bin (2):
- Lj4P162T69
- Lj7P96T38
